Pathway: Benzoate degradation - Limosilactobacillus oris
KEGG pathway lor00362
Organism: Limosilactobacillus oris (Prokaryotes > Bacteria > Bacilli > Limosilactobacillus)
The steps and any description are KEGG's general ones. This genome's genes are matched to them by orthology.
Class: Metabolism > Xenobiotics biodegradation and metabolism

[Reactions]
  2-Hydroxymuconate <=> gamma-Oxalocrotonate (R03966, EC 5.3.2.6). Catalysed by 4-oxalocrotonate tautomerase: AYI71_13310.
  2-Carboxy-2,5-dihydro-5-oxofuran-2-acetate <=> 2-Oxo-2,3-dihydrofuran-5-acetate. 2-Carboxy-2,5-dihydro-5-oxofuran-2-acetate <=> 2-Oxo-2,3-dihydrofuran-5-acetate + CO2 (R03470, EC 4.1.1.44). Catalysed by 4-carboxymuconolactone decarboxylase: AYI71_13215.
  (S)-3-Hydroxybutanoyl-CoA => Acetoacetyl-CoA. (S)-3-Hydroxybutanoyl-CoA + NADP+ <=> Acetoacetyl-CoA + NADPH + H+ (R01976, EC 1.1.1.157). Catalysed by 3-hydroxybutyryl-CoA dehydrogenase: AYI71_00225, AYI71_13975.
  Acetoacetyl-CoA => Acetyl-CoA. 2 Acetyl-CoA <=> CoA + Acetoacetyl-CoA (R00238, EC 2.3.1.9). Catalysed by acetyl-CoA C-acetyltransferase: AYI71_05155, AYI71_14010.
